MapMan bin: Coenzyme metabolism > tetrapyrrol biosynthesis > 5-aminolevulinic acid formation > glutamyl-tRNA reductase regulation
Species: Magnolia biondii
Database: MapMan bin assignment (PLAZA 5.0)
Identifier: 7.12.1.3
Parent bin: Coenzyme metabolism > tetrapyrrol biosynthesis > 5-aminolevulinic acid formation
Child terms with annotated genes: Coenzyme metabolism > tetrapyrrol biosynthesis > 5-aminolevulinic acid formation > glutamyl-tRNA reductase regulation > regulatory factor (FLU) (1); Coenzyme metabolism > tetrapyrrol biosynthesis > 5-aminolevulinic acid formation > glutamyl-tRNA reductase regulation > regulatory factor (GluTRBP) (1)

Coenzyme metabolism > tetrapyrrol biosynthesis > 5-aminolevulinic acid formation > glutamyl-tRNA reductase regulation > regulatory factor (FLU) (1):
MBI02_g13231_MAGBIO

Coenzyme metabolism > tetrapyrrol biosynthesis > 5-aminolevulinic acid formation > glutamyl-tRNA reductase regulation > regulatory factor (GluTRBP) (1):
MBI14_g30702_MAGBIO
